IMP biosynthesis via salvage pathway in Methylobacterium haplocladii

Class: Purine metabolism. Proteins placed by automatic annotation (unreviewed entries).

Sub-pathway: IMP from hypoxanthine
Step 1 of 1: hypoxanthine phosphoribosyltransferase (EC 2.4.2.8). Genes: hpt (MHA02_09180, A0A512ILD0)
  GMP + diphosphate = guanine + 5-phospho-alpha-D-ribose 1-diphosphate [RHEA:25424]
  IMP + diphosphate = hypoxanthine + 5-phospho-alpha-D-ribose 1-diphosphate [RHEA:17973]
